Selenocysteinyl-tRNA(Sec) biosynthesis in Fontimonas thermophila

Class: Aminoacyl-tRNA biosynthesis. Proteins placed by automatic annotation (unreviewed entries).

Sub-pathway: L-seryl-tRNA(Sec) from L-serine and tRNA(Sec)
Step 1 of 1: serine--tRNA ligase (EC 6.1.1.11). Genes: serS (SAMN04488120_103256, A0A1I2IDZ3)
  tRNA(Sec) + L-serine + ATP = L-seryl-tRNA(Sec) + AMP + diphosphate + H(+) [RHEA:42580]
  tRNA(Ser) + L-serine + ATP = L-seryl-tRNA(Ser) + AMP + diphosphate + H(+) [RHEA:12292]
